One subsystem of 2763659.3 (emmamglass/ProbioticsAndWomensHealth), a genome-scale metabolic model of Fumia xinanensis: 4 reactions and 17 genes.
The model file names no subsystems; reactions are grouped by the subsystem or pathway that their identifiers have in BiGG, VMH, KEGG or MetaCyc, so a group may be only a fragment of its pathway.
Gene identifiers with a prefix, such as vir:X953_15095, appear to be sequence matches in KEGG and can belong to other species.

- Sulfatide + H2O ⇌ Cerebroside + Sulfate + H+ in the cytosol. Sulfatide sulfohydrolase (EC 3.1.6.1, 3.1.6.8), encoded by vir:X953_15095 or bip:Bint_1411.
- Digalactosylceramide + H2O ⇌ beta D-Galactose + Cerebroside in the cytosol. Digalactosylceramide galactohydrolase (EC 3.2.1.22), encoded by mas:Mahau_1075 or pswu:SY83_08070.
- Cerebroside + 5-acetamido-3,5-dideoxy-D-glycero-beta-D-galacto-non-2-ulopyranosonate ⇌ GM4 + H2O in the cytosol. Acylneuraminyl hydrolase (EC 3.2.1.18), encoded by mrub:DEO27_014765 or roo:G5S37_06950.
- LacCer + H2O ⇌ alpha-D-Galactose + Glucocerebroside in the cytosol. R06099 (EC 3.2.1.23), encoded by lrs:PX52LOC_03356 or bgp:BGL_1c01150 or bpla:bpln_1g01160 or cce:Ccel_0154 or bgo:BM43_1550 or gma:AciX8_3725 or bhan:CGC63_13210 or lpy:FIV34_05665 or ttj:TTHB032 or bcai:K788_0002101 or sur:STAUR_1759.

Subsystem: Sphingolipid metabolism